Protein homeostasis > ubiquitin-proteasome system > membrane-associated protein degradation > ER-associated protein degradation (ERAD) > delivery to proteasome
Phyllostachys edulis, MapMan bin assignment (PLAZA 5.0)

Identifier: 19.2.4.2.4
Parent bin: Protein homeostasis > ubiquitin-proteasome system > membrane-associated protein degradation > ER-associated protein degradation (ERAD)
Child terms with annotated genes: Protein homeostasis > ubiquitin-proteasome system > membrane-associated protein degradation > ER-associated protein degradation (ERAD) > delivery to proteasome > ubiquitin shuttling factor (RAD23) (9); Protein homeostasis > ubiquitin-proteasome system > membrane-associated protein degradation > ER-associated protein degradation (ERAD) > delivery to proteasome > ubiquitin shuttling factor (DDI1) (4); Protein homeostasis > ubiquitin-proteasome system > membrane-associated protein degradation > ER-associated protein degradation (ERAD) > delivery to proteasome > ubiquitin shuttling factor (DSK2) (4)

Protein homeostasis > ubiquitin-proteasome system > membrane-associated protein degradation > ER-associated protein degradation (ERAD) > delivery to proteasome > ubiquitin shuttling factor (RAD23) (9):
PH02Gene04819, PH02Gene05296, PH02Gene13805, PH02Gene15239, PH02Gene15393, PH02Gene24990, PH02Gene26031, PH02Gene34558, PH02Gene42417

Protein homeostasis > ubiquitin-proteasome system > membrane-associated protein degradation > ER-associated protein degradation (ERAD) > delivery to proteasome > ubiquitin shuttling factor (DDI1) (4):
PH02Gene10329, PH02Gene34239, PH02Gene34540, PH02Gene46485

Protein homeostasis > ubiquitin-proteasome system > membrane-associated protein degradation > ER-associated protein degradation (ERAD) > delivery to proteasome > ubiquitin shuttling factor (DSK2) (4):
PH02Gene00831, PH02Gene29513, PH02Gene34257, PH02Gene38029
